Organism: Enterococcus pallens ATCC BAA-351. Proteins placed by automatic annotation (unreviewed entries).

Member: UTP--glucose-1-phosphate uridylyltransferase (EC 2.7.7.9). Genes: UAU_05029 (R2PTE7)
  alpha-D-glucose 1-phosphate + UTP + H(+) = UDP-alpha-D-glucose + diphosphate [RHEA:19889]

Pathway: nucleotide-sugar metabolism (carbohydrate metabolism) in Enterococcus pallens ATCC BAA-351.
